CMP-3-deoxy-D-manno-octulosonate biosynthesis in Mariprofundus aestuarium

Class: Nucleotide-sugar biosynthesis. Proteins placed by automatic annotation (unreviewed entries).

Sub-pathway: CMP-3-deoxy-D-manno-octulosonate from 3-deoxy-D-manno-octulosonate and CTP
Step 1 of 1: 3-deoxy-manno-octulosonate cytidylyltransferase (EC 2.7.7.38). Genes: kdsB (Ga0123461_1159, A0A2K8KXD6)
  3-deoxy-alpha-D-manno-oct-2-ulosonate + CTP = CMP-3-deoxy-beta-D-manno-octulosonate + diphosphate [RHEA:23448]
